Organism: Rickettsiella grylli. Proteins placed by automatic annotation (unreviewed entries).

Member: pyrroloquinoline-quinone synthase (EC 1.3.3.11). Genes: pqqC (RICGR_0533, A8PLU4)
  6-(2-amino-2-carboxyethyl)-7,8-dioxo-1,2,3,4,7,8-hexahydroquinoline-2,4-dicarboxylate + 3 O2 = pyrroloquinoline quinone + 2 H2O2 + 2 H2O + H(+) [RHEA:10692]
Member: PqqA peptide cyclase (EC 1.21.98.4). Genes: pqqE (RICGR_0531, A8PLU2)
  [PQQ precursor protein] + S-adenosyl-L-methionine = E-Y cross-linked-[PQQ precursor protein] + 5'-deoxyadenosine + L-methionine + H(+) [RHEA:56836]
Other members. Genes: RICGR_0532 (A8PLU3), pqqB (RICGR_0534, A8PLU6)

Pathway: pyrroloquinoline quinone biosynthesis (cofactor biosynthesis) in Rickettsiella grylli.
